GMP biosynthesis in Bacteriovorax stolpii

Class: Purine metabolism. Proteins placed by automatic annotation (unreviewed entries).

Sub-pathway: GMP from XMP (L-Gln route)
Step 1 of 1: GMP synthase (glutamine-hydrolyzing) (EC 6.3.5.2). Genes: guaA (C0V70_06980, A0A2K9NQQ0)
  XMP + L-glutamine + ATP + H2O = GMP + L-glutamate + AMP + diphosphate + 2 H(+) [RHEA:11680]
